(R)-pantothenate biosynthesis in Stachybotrys chlorohalonatus IBT 40285

Class: Cofactor biosynthesis. Proteins placed by automatic annotation (unreviewed entries).

Sub-pathway: (R)-pantoate from 3-methyl-2-oxobutanoate
Step 1 of 2: 3-methyl-2-oxobutanoate hydroxymethyltransferase (EC 2.1.2.11). Genes: S40285_06335 (A0A084QAS9)
  (6R)-5,10-methylene-5,6,7,8-tetrahydrofolate + 3-methyl-2-oxobutanoate + H2O = 2-dehydropantoate + (6S)-5,6,7,8-tetrahydrofolate [RHEA:11824]

Sub-pathway: (R)-pantothenate from (R)-pantoate and beta-alanine
Step 1 of 1: pantoate--beta-alanine ligase (AMP-forming) (EC 6.3.2.1). Genes: S40285_03471 (A0A084QCN5)
  (R)-pantoate + beta-alanine + ATP = (R)-pantothenate + AMP + diphosphate + H(+) [RHEA:10912]
